# Nicotinate and nicotinamide metabolism - Dialister sp. UW_FK_DIAL1_1
KEGG pathway diu00760
Organism: Dialister sp. UW_FK_DIAL1_1 (Prokaryotes > Bacteria > other Bacillota > Dialister)
Projected from a reference pathway through KEGG orthologs, so not all of it need apply to this organism.
Only part of this genome's gene assignments is listed here.
Class: Metabolism > Metabolism of cofactors and vitamins

Reactions:
Nicotinate D-ribonucleotide <=> Nicotinate. Nicotinate D-ribonucleotide + Diphosphate + ADP + Orthophosphate <=> Nicotinate + 5-Phospho-alpha-D-ribose 1-diphosphate + ATP + H2O + H+ (R01724, EC 6.3.4.21). Catalysed by nicotinate phosphoribosyltransferase: pncB (ACFWUL_01095).
Nicotinate D-ribonucleotide => Nicotinate D-ribonucleoside. Nicotinate D-ribonucleotide + H2O <=> Nicotinate D-ribonucleoside + Orthophosphate (R03346, EC 3.1.3.5). Catalysed by 5'/3'-nucleotidase: surE (ACFWUL_08510).
Nicotinamide D-ribonucleotide => Nicotinamide-beta-riboside. Nicotinamide D-ribonucleotide + H2O <=> Nicotinamide-beta-riboside + Orthophosphate (R02323, EC 3.1.3.5). Catalysed by 5'/3'-nucleotidase: surE.
